EMBL GEMs Sulfurovum riftiae 1812E: Transport, extracellular
Organism: Sulfurovum riftiae 1812E
28 reactions and 18 genes.
The model file names no subsystems; reactions are grouped by the subsystem or pathway that their identifiers have in BiGG, VMH, KEGG or MetaCyc, so a group may be only a fragment of its pathway.

- Acetaldehyde [extracellular space] <-> Acetaldehyde [cytosol]. Acetaldehyde reversible transport, spontaneous (no gene).
- 2-Oxoglutarate [extracellular space] + H+ [extracellular space] <-> 2-Oxoglutarate [cytosol] + H+ [cytosol]. 2 oxoglutarate reversible transport via symport, encoded by WP_067330968.1.
- L-Alanine [extracellular space] + H+ [extracellular space] <-> L-Alanine [cytosol] + H+ [cytosol]. L alanine reversible transport via proton symport, encoded by WP_067332417.1.
- L-Alanine [extracellular space] + Sodium [extracellular space] -> L-Alanine [cytosol] + Sodium [cytosol]. Alanine-Sodium symporter, encoded by WP_067332417.1.
- L-Arginine [extracellular space] + H+ [extracellular space] -> L-Arginine [cytosol] + H+ [cytosol]. L arganine reversible transport via proton symport, encoded by WP_067328937.1 or (WP_067328937.1 and WP_067328945.1).
- L-Arginine [extracellular space] <-> L-Arginine [cytosol]. ARGtiDF, encoded by WP_067328937.1.
- Benzoate [extracellular space] <-> Benzoate [cytosol]. Benzoate transport (diffusion), spontaneous (no gene).
- CO2 [extracellular space] <-> CO2 [cytosol]. CO2 transporter via diffusion, spontaneous (no gene).
- Deoxycytidine [extracellular space] + H+ [extracellular space] -> Deoxycytidine [cytosol] + H+ [cytosol]. Deoxycytidine transport in via proton symport, encoded by WP_067330972.1.
- Ethanolamine [extracellular space] <-> Ethanolamine [cytosol]. Ethanolamine transport via diffusion  extracellular, no gene assigned.
- D-Glyceraldehyde [extracellular space] <-> D-Glyceraldehyde [cytosol]. Glyceraldehyde facilitated diffusion, no gene assigned.
- Glycine [extracellular space] + H+ [extracellular space] <-> Glycine [cytosol] + H+ [cytosol]. Glycine reversible transport via proton symport, encoded by WP_067332417.1.
- Guanine [extracellular space] + H+ [extracellular space] -> Guanine [cytosol] + H+ [cytosol]. Guanine reversible transport via proton symport, encoded by WP_067329125.1.
- H2O [extracellular space] <-> H2O [cytosol]. H2O transport via diffusion, encoded by WP_067330123.1 (can also be spontaneous).
- Hydrogen sulfide [extracellular space] <-> Hydrogen sulfide [cytosol]. H2St, spontaneous (no gene).
- H+ [extracellular space] + Hypoxanthine [extracellular space] -> H+ [cytosol] + Hypoxanthine [cytosol]. Hypoxanthine reversible transport via proton symport, encoded by WP_067329125.1.
- H+ [extracellular space] + Potassium [extracellular space] -> H+ [cytosol] + Potassium [cytosol]. Potassium reversible transport  via proton symport, encoded by WP_067330132.1 or WP_067332022.1.
- L-Lysine [extracellular space] <-> L-Lysine [cytosol]. LYStiDF, encoded by WP_067328937.1.
- Sodium [cytosol] + H+ [extracellular space] -> H+ [cytosol] + Sodium [extracellular space]. Sodium proton antiporter  HNA is 11, encoded by WP_067329248.1 or WP_067331270.1 or WP_067332385.1.
- 2 Sodium [cytosol] + 3 H+ [extracellular space] -> 3 H+ [cytosol] + 2 Sodium [extracellular space]. Sodium proton antiporter (H:NA is 1.5), encoded by WP_067329898.1.
- Ammonium [extracellular space] <-> Ammonium [cytosol]. Ammonia reversible transport, encoded by WP_067328376.1 (can also be spontaneous).
- O2 [extracellular space] <-> O2 [cytosol]. O2 transport  diffusion, spontaneous (no gene).
- Ornithine [extracellular space] <-> Ornithine [cytosol]. Ornithine transport via diffusion, encoded by WP_067328937.1.
- H+ [extracellular space] + Phosphate [extracellular space] <-> H+ [cytosol] + Phosphate [cytosol]. Phosphate reversible transport via symport, encoded by WP_067328503.1 or WP_067331549.1.
- 2 Sodium [extracellular space] + Sulfate [extracellular space] -> 2 Sodium [cytosol] + Sulfate [cytosol]. SO4t4 2, encoded by WP_067331019.1.
- Spermidine [cytosol] + H+ [extracellular space] -> H+ [cytosol] + Spermidine [extracellular space]. Spermidine transport out via proton antiport, encoded by WP_067330321.1.
- H+ [extracellular space] + Succinate [extracellular space] <-> H+ [cytosol] + Succinate [cytosol]. Succinate transport via proton symport, encoded by WP_067330968.1.
- H+ [extracellular space] + Uridine [extracellular space] -> H+ [cytosol] + Uridine [cytosol]. Uridine transport in via proton symport, encoded by WP_067330972.1.